Prephenate biosynthesis in Massarina eburnea CBS 473.64

Class: Metabolic intermediate biosynthesis. Proteins placed by automatic annotation (unreviewed entries).

Sub-pathway: prephenate from chorismate
Step 1 of 1: chorismate mutase (EC 5.4.99.5). Genes: P280DRAFT_486985 (A0A6A6SEH9)
  chorismate = prephenate [RHEA:13897]
